iTO977_v1.00_raven (YeastsModels): Galactose metabolism
Organism: Saccharomyces cerevisiae S288C
15 reactions.

- maltose => 2 alpha-D-glucose in the cytoplasm. Probable alpha-glucosidase FSP2 (EC 3.2.1.20), no gene assigned.
- 6-O-(alpha-D-Galactopyranosyl)-D-glucopyranose => D-galactose + alpha-D-glucose in the cytoplasm. Probable alpha-glucosidase FSP2 (EC 3.2.1.20), no gene assigned.
- ATP + D-galactose => ADP + D-galactose 1-phosphate in the cytoplasm. Galactokinase (EC 2.7.1.6), no gene assigned.
- D-galactose 1-phosphate + UTP <=> UDP-D-galactose + diphosphate in the cytoplasm. Galactose-1-phosphate uridylyltransferase (EC 2.7.7.12), no gene assigned.
- UDP-D-galactose <=> UDP-glucose in the cytoplasm. UDP-glucose 4-epimerase (EC 5.1.3.2), no gene assigned.
- D-galactose 1-phosphate + UDP-glucose <=> D-glucose 1-phosphate + UDP-D-galactose in the cytoplasm. Galactose-1-phosphate uridylyltransferase (EC 2.7.7.12), no gene assigned.
- D-glucose 1-phosphate + UTP <=> UDP-glucose + diphosphate in the cytoplasm. UTP--glucose-1-phosphate uridylyltransferase (EC 2.7.7.9), no gene assigned.
- 1-alpha-D-galactosyl-myo-inositol <=> D-galactose + myo-inositol in the cytoplasm. Alpha-galactosidase (EC 3.2.1.22), no gene assigned.
- epimelibiose <=> D-galactose + alpha-D-mannose in the cytoplasm. Alpha-galactosidase (EC 3.2.1.22), no gene assigned.
- 3-O-beta-D-galactosyl-sn-glycerol <=> D-galactose + glycerol in the cytoplasm. Alpha-galactosidase (EC 3.2.1.22), no gene assigned.
- melibiitol <=> D-galactose + D-sorbitol in the cytoplasm. Alpha-galactosidase (EC 3.2.1.22), no gene assigned.
- maltose => 2 D-Glucose in the cytoplasm. alpha-glucosidase, no gene assigned.
- melibiose => D-galactose + alpha-D-glucose in the cytoplasm. Alpha-galactosidase (EC 3.2.1.22), no gene assigned.
- alpha-D-fucosides => D-galactose + alpha-D-glucose in the cytoplasm. Alpha-galactosidase (EC 3.2.1.22), no gene assigned.
- raffinose => D-galactose + sucrose in the cytoplasm. Alpha-galactosidase (EC 3.2.1.22), no gene assigned.